EMBL GEMs Nocardioides terrae CGMCC 1 7056: Pyrimidine metabolism
Organism: Nocardioides terrae CGMCC 1 7056
3 reactions and 3 genes.
The model file names no subsystems; reactions are grouped by the subsystem or pathway that their identifiers have in BiGG, VMH, KEGG or MetaCyc, so a group may be only a fragment of its pathway.

- CTP + H+ + H2O -> Ammonium + UTP in the cytosol. DCTP deaminase (EC 3.5.4.13), encoded by WP_091120485.1.
- Cytidine + ITP -> CMP + H+ + IDP in the cytosol. ITP:cytidine 5'-phosphotransferase (EC 2.7.1.48), encoded by WP_091120393.1 or WP_091125415.1.
- ITP + Uridine -> H+ + IDP + UMP in the cytosol. Uridine kinase (ITP:Uridine) (EC 2.7.1.48), encoded by WP_091120393.1 or WP_091125415.1.